Organism: Thermothelomyces thermophilus ATCC 42464. Proteins placed by automatic annotation (unreviewed entries).

Other members. Genes: MYCTH_2301712 (G2QA05)

Pathway: S-adenosylmethioninamine biosynthesis (amine and polyamine biosynthesis) in Thermothelomyces thermophilus ATCC 42464.
